Trim65
Organism: Mus musculus (translated from human by orthology)
Evidence: text mining, prediction, high-throughput screens or automatic expansion of pathway diagrams; not curated as such by hand
Identifier: Q8BFW4
Protein name: E3 ubiquitin-protein ligase TRIM65

Text-mined or predicted regulation:
1. Transcription factors without a cited paper, each regulates transcription of Trim65: Arid2, Zhx2 [ReMap, DoRothEA confidence D]; Cebpa, Ctcf, Egr1, Esr1, Ets1, Hnf4a, Tfap2c [PAZAR, DoRothEA confidence D]